Protoporphyrin-IX biosynthesis in Vicugna pacos

Class: Porphyrin-containing compound metabolism. Proteins placed by automatic annotation (unreviewed entries).

Sub-pathway: 5-aminolevulinate from glycine
Step 1 of 1: 5-aminolevulinate synthase (EC 2.3.1.37). Genes: ALAS1 (A0A6I9HWP7), ALAS2 (A0A6I9IUE1)
  succinyl-CoA + glycine + H(+) = 5-aminolevulinate + CO2 + CoA [RHEA:12921]

Sub-pathway: coproporphyrinogen-III from 5-aminolevulinate
Step 2 of 4: hydroxymethylbilane synthase (EC 2.5.1.61). Genes: HMBS (A0A6I9IBU8)
  4 porphobilinogen + H2O = hydroxymethylbilane + 4 NH4(+) [RHEA:13185]
Step 4 of 4: uroporphyrinogen decarboxylase (EC 4.1.1.37). Genes: UROD (A0A6I9I0L7)
  uroporphyrinogen III + 4 H(+) = coproporphyrinogen III + 4 CO2 [RHEA:19865]
  uroporphyrinogen I + 4 H(+) = coproporphyrinogen I + 4 CO2 [RHEA:31239]

Sub-pathway: protoporphyrin-IX from protoporphyrinogen-IX
Step 1 of 1: protoporphyrinogen oxidase (EC 1.3.3.4). Genes: PPOX (A0A6J0AZ45)
  protoporphyrinogen IX + 3 O2 = protoporphyrin IX + 3 H2O2 [RHEA:25576]

Not placed at a step:
Other members. Genes: CPOX (A0A6I9IE65)
